Organism: Xylophilus ampelinus. Proteins placed by automatic annotation (unreviewed entries).

Sub-pathway: D-ribose 5-phosphate from beta-D-ribopyranose
Step 1 of 2: D-ribose pyranase (EC 5.4.99.62). Genes: rbsD (DFQ15_1257, A0A318SE01)
  beta-D-ribopyranose = beta-D-ribofuranose [RHEA:25432]
Step 2 of 2: ribokinase (EC 2.7.1.15). Genes: rbsK (DFQ15_1258, A0A318SQG0)
  D-ribose + ATP = D-ribose 5-phosphate + ADP + H(+) [RHEA:13697]

Pathway: D-ribose degradation (carbohydrate metabolism) in Xylophilus ampelinus.
